MapMan bin: Cytoskeleton organisation > microtubular network > microtubule Tubulin heterodimer formation > Augmin gamma-Tubulin Ring Complex recruiting complex > component AUG8
Species: Actinidia chinensis
Database: MapMan bin assignment (PLAZA 5.0)
Identifier: 20.1.2.2.8
Parent bin: Cytoskeleton organisation > microtubular network > microtubule Tubulin heterodimer formation > Augmin gamma-Tubulin Ring Complex recruiting complex

Genes assigned to this bin (2):
- Actinidia38310
- Actinidia24373
